Hydrolases: acting on ester bonds (EC 3.1) in the metabolic network rhea_PLAF7 of Plasmodium falciparum (isolate 3D7)

- protein-tyrosine-phosphatase: L-tyrosyl-[protein] + phosphate <=> rheaG:10137 + H2O [generic compartment 1]. Genes: YVH1. EC 3.1.3.48
- D-aminoacyl-tRNA deacylase: a tRNA + a D-alpha-amino acid <=> a D-aminoacyl-tRNA + H2O [generic compartment 1]. Genes: DTD. EC 3.1.1.96
- acid phosphatase: an alcohol + phosphate <=> a phosphate monoester + H2O [generic compartment 1]. Genes: GAP50. EC 3.1.3.2
- protein-serine/threonine phosphatase: O-phospho-L-seryl-[protein] + H2O <=> L-seryl-[protein] + phosphate [generic compartment 1]. Genes: YVH1. EC 3.1.3.16
- D-aminoacyl-tRNA deacylase: tRNA(Tyr) + D-tyrosine <=> D-tyrosyl-tRNA(Tyr) + H2O [generic compartment 1]. Genes: DTD. EC 3.1.1.96
- D-aminoacyl-tRNA deacylase: glycyl-tRNA(Ala) + H2O <=> tRNA(Ala) + glycine [generic compartment 1]. Genes: DTD. EC 3.1.1.96
- IMP-specific 5'-nucleotidase: IMP + H2O <=> inosine + phosphate [generic compartment 1]. Genes: ISN1. EC 3.1.3.99
- 6-phosphogluconolactonase: 6-phospho-D-glucono-1,5-lactone + H2O <=> 6-phospho-D-gluconate + H(+) [generic compartment 1]. Genes: GluPho. EC 3.1.1.31
- 3',5'-cyclic-GMP phosphodiesterase: GMP + H(+) <=> 3',5'-cyclic GMP + H2O [generic compartment 1]. Genes: PDEalpha or PDEbeta or PDEdelta. EC 3.1.4.35
- 3',5'-cyclic-AMP phosphodiesterase: AMP + H(+) <=> 3',5'-cyclic AMP + H2O [generic compartment 1]. Genes: PDEbeta. EC 3.1.4.53, 3.1.4.35
